A KEGG organism pathway
Organism: Cellulophaga lytica HI1 (Prokaryotes > Bacteria > Bacteroidota > Cellulophaga)
Projected from a reference pathway through KEGG orthologs, so not all of it need apply to this organism.

[Reaction sequence 1 (genes listed for only part of it)]
Step 1: GTP => Formamidopyrimidine nucleoside triphosphate. GTP + H2O <=> Formamidopyrimidine nucleoside triphosphate (R00428, EC 3.5.4.16). Catalysed by GTP cyclohydrolase IA: IX49_11490, IX49_15150, IX49_11085, IX49_16010.
Step 2: Formamidopyrimidine nucleoside triphosphate => 2,5-Diaminopyrimidine nucleoside triphosphate. Formamidopyrimidine nucleoside triphosphate + H2O <=> 2,5-Diaminopyrimidine nucleoside triphosphate + Formate (R05046, EC 3.5.4.16). Catalysed by GTP cyclohydrolase IA: IX49_11490, IX49_15150, IX49_11085, IX49_16010.
Step 3: 2,5-Diaminopyrimidine nucleoside triphosphate <=> 2,5-Diamino-6-(5'-triphosphoryl-3',4'-trihydroxy-2'-oxopentyl)-amino-4-oxopyrimidine (R05048, EC 3.5.4.16). Catalysed by GTP cyclohydrolase IA: IX49_11490, IX49_15150, IX49_11085, IX49_16010.
Step 4: 2,5-Diamino-6-(5'-triphosphoryl-3',4'-trihydroxy-2'-oxopentyl)-amino-4-oxopyrimidine => 7,8-Dihydroneopterin 3'-triphosphate. 7,8-Dihydroneopterin 3'-triphosphate + H2O <=> 2,5-Diamino-6-(5'-triphosphoryl-3',4'-trihydroxy-2'-oxopentyl)-amino-4-oxopyrimidine (R04639, EC 3.5.4.16). Catalysed by GTP cyclohydrolase IA: IX49_11490, IX49_15150, IX49_11085, IX49_16010.
Step 5: 7,8-Dihydroneopterin 3'-triphosphate => Dihydroneopterin phosphate. Reaction R04638. No gene is listed for this step.
Step 6: Dihydroneopterin phosphate => 7,8-Dihydroneopterin. Reaction R04621. No gene is listed for this step.
* Alternative to steps 5-6: 7,8-Dihydroneopterin 3'-triphosphate => 7,8-Dihydroneopterin. 7,8-Dihydroneopterin 3'-triphosphate + 3 H2O <=> 7,8-Dihydroneopterin + 3 Orthophosphate (R04620, EC 3.1.3.1). Catalysed by alkaline phosphatase: IX49_12245; alkaline phosphatase D: IX49_00995.
Step 7: 7,8-Dihydroneopterin => 6-(Hydroxymethyl)-7,8-dihydropterin. 7,8-Dihydroneopterin <=> Glycolaldehyde + 6-(Hydroxymethyl)-7,8-dihydropterin (R03504, EC 4.1.2.25). Catalysed by 7,8-dihydroneopterin aldolase/epimerase/oxygenase: IX49_06475.
Step 8: 6-(Hydroxymethyl)-7,8-dihydropterin => 6-Hydroxymethyl-7,8-dihydropterin diphosphate. Reaction R03503. No gene is listed for this step.
Step 9: From the product of step 7: 6-(Hydroxymethyl)-7,8-dihydropterin => Dihydropteroate. 6-(Hydroxymethyl)-7,8-dihydropterin + 4-Aminobenzoate <=> Dihydropteroate + H2O (R03066, EC 2.5.1.15). Catalysed by dihydropteroate synthase: IX49_11590.
Step 10: From the product of step 8: 6-Hydroxymethyl-7,8-dihydropterin diphosphate => Dihydropteroate. 6-Hydroxymethyl-7,8-dihydropterin diphosphate + 4-Aminobenzoate <=> Diphosphate + Dihydropteroate (R03067, EC 2.5.1.15). Catalysed by dihydropteroate synthase: IX49_11590.
Step 11: Dihydropteroate => Dihydrofolate. ATP + Dihydropteroate + L-Glutamate <=> ADP + Orthophosphate + Dihydrofolate (R02237, EC 6.3.2.12, 6.3.2.17). Catalysed by dihydrofolate synthase / folylpolyglutamate synthase: IX49_10135.
Step 12: Dihydrofolate <=> Tetrahydrofolate. Tetrahydrofolate + NAD+ <=> Dihydrofolate + NADH + H+ (R00936, EC 1.5.1.3). Catalysed by dihydrofolate reductase: IX49_09660. Alternatively: Tetrahydrofolate + NADP+ <=> Dihydrofolate + NADPH + H+ (R00939, EC 1.5.1.3). Catalysed by dihydrofolate reductase: IX49_09660.

[Reaction sequence 2 (genes listed for only part of it)]
Step 1: GTP => Formamidopyrimidine nucleoside triphosphate. Reaction R00428 (IX49_11490, IX49_15150, IX49_11085, IX49_16010), as in step 1 of reaction sequence 1.
Step 2: Formamidopyrimidine nucleoside triphosphate => 2,5-Diaminopyrimidine nucleoside triphosphate. Reaction R05046 (IX49_11490, IX49_15150, IX49_11085, IX49_16010), as in step 2 of reaction sequence 1.
Step 3: 2,5-Diaminopyrimidine nucleoside triphosphate => 2,5-Diamino-6-(5'-triphosphoryl-3',4'-trihydroxy-2'-oxopentyl)-amino-4-oxopyrimidine. Reaction R05048 (IX49_11490, IX49_15150, IX49_11085, IX49_16010), as in step 3 of reaction sequence 1.
Step 4: 2,5-Diamino-6-(5'-triphosphoryl-3',4'-trihydroxy-2'-oxopentyl)-amino-4-oxopyrimidine => 7,8-Dihydroneopterin 3'-triphosphate. Reaction R04639 (IX49_11490, IX49_15150, IX49_11085, IX49_16010), as in step 4 of reaction sequence 1.
Step 5: 7,8-Dihydroneopterin 3'-triphosphate => 6-Carboxy-5,6,7,8-tetrahydropterin. 7,8-Dihydroneopterin 3'-triphosphate + H2O <=> 6-Carboxy-5,6,7,8-tetrahydropterin + Acetaldehyde + Triphosphate (R09959, EC 4.1.2.50). Catalysed by 6-pyruvoyltetrahydropterin/6-carboxytetrahydropterin synthase: IX49_02270, IX49_05890.
Step 6: 6-Carboxy-5,6,7,8-tetrahydropterin => 7-Carboxy-7-carbaguanine. 6-Carboxy-5,6,7,8-tetrahydropterin <=> 7-Carboxy-7-carbaguanine + Ammonia (R10002, EC 4.3.99.3). Catalysed by 7-carboxy-7-deazaguanine synthase: IX49_10890.
Step 7: 7-Carboxy-7-carbaguanine => 7-Cyano-7-carbaguanine. Reaction R09978. No gene is listed for this step.
Step 8: 7-Cyano-7-carbaguanine => 7-Aminomethyl-7-carbaguanine. Reaction R07605. No gene is listed for this step.

[Reaction sequence 3 (genes listed for only part of it)]
Step 1: GTP => (8S)-3',8-Cyclo-7,8-dihydroguanosine 5'-triphosphate. GTP + S-Adenosyl-L-methionine + Reduced acceptor <=> (8S)-3',8-Cyclo-7,8-dihydroguanosine 5'-triphosphate + 5'-Deoxyadenosine + L-Methionine + Acceptor (R09394, EC 4.1.99.22). Catalysed by GTP 3',8-cyclase: IX49_14110.
Step 2: (8S)-3',8-Cyclo-7,8-dihydroguanosine 5'-triphosphate => Precursor Z. (8S)-3',8-Cyclo-7,8-dihydroguanosine 5'-triphosphate + H2O <=> Precursor Z + Diphosphate (R11372, EC 4.6.1.17). Catalysed by cyclic pyranopterin monophosphate synthase: IX49_07700.
Step 3: Precursor Z => Molybdopterin. Precursor Z + 2 Thiocarboxy-[sulfur-carrier protein] <=> Molybdopterin + 2 Sulfur-carrier protein (R09395, EC 2.8.1.12). Catalysed by molybdopterin synthase catalytic subunit: IX49_07705.
Step 4: Molybdopterin => Adenylated molybdopterin. Reaction R09726. No gene is listed for this step.
Step 5: Adenylated molybdopterin => Molybdoenzyme molybdenum cofactor. Adenylated molybdopterin + Molybdate <=> Molybdoenzyme molybdenum cofactor + AMP + H2O (R09735, EC 2.10.1.1). Catalysed by molybdopterin molybdotransferase: IX49_14125.

[Further reactions]
* GTP => 2,5-Diamino-6-(5-phospho-D-ribosylamino)pyrimidin-4(3H)-one. GTP + 4 H2O <=> Formate + 2,5-Diamino-6-(5-phospho-D-ribosylamino)pyrimidin-4(3H)-one + 2 Orthophosphate (R00425, EC 3.5.4.25). Catalysed by 3,4-dihydroxy 2-butanone 4-phosphate synthase / GTP cyclohydrolase II: IX49_15315.
* 7,8-Dihydroneopterin 3'-triphosphate => 6-Pyruvoyltetrahydropterin. 7,8-Dihydroneopterin 3'-triphosphate <=> 6-Pyruvoyltetrahydropterin + Triphosphate (R04286, EC 4.2.3.12). Catalysed by 6-pyruvoyltetrahydropterin/6-carboxytetrahydropterin synthase: IX49_02270, IX49_05890.
* 7,8-Dihydroneopterin => 7,8-Dihydroxanthopterin. 7,8-Dihydroneopterin + Oxygen <=> 7,8-Dihydroxanthopterin + Formate + Glycolaldehyde (R11037, EC 1.13.11.81). Catalysed by 7,8-dihydroneopterin aldolase/epimerase/oxygenase: IX49_06475.
* 7,8-Dihydroneopterin <=> 7,8-Dihydromonapterin (R11073, EC 5.1.99.8). Catalysed by 7,8-dihydroneopterin aldolase/epimerase/oxygenase: IX49_06475.
* Dihydrofolate <=> Folate. Dihydrofolate + NAD+ <=> Folate + NADH + H+ (R02235, EC 1.5.1.3). Catalysed by dihydrofolate reductase: IX49_09660.
* Folate => Tetrahydrofolate. Tetrahydrofolate + 2 NAD+ <=> Folate + 2 NADH + 2 H+ (R00937, EC 1.5.1.3). Catalysed by dihydrofolate reductase: IX49_09660.
* Tetrahydrofolate <=> THF-L-glutamate. ATP + Tetrahydrofolate + L-Glutamate <=> ADP + Orthophosphate + THF-L-glutamate (R00942, EC 6.3.2.17). Catalysed by dihydrofolate synthase / folylpolyglutamate synthase: IX49_10135.
* Folate => Tetrahydrofolate. Tetrahydrofolate + 2 NADP+ <=> Folate + 2 NADPH + 2 H+ (R00940, EC 1.5.1.3). Catalysed by dihydrofolate reductase: IX49_09660.
* Dihydrofolate <=> Folate. Dihydrofolate + NADP+ <=> Folate + NADPH + H+ (R02236, EC 1.5.1.3). Catalysed by dihydrofolate reductase: IX49_09660.
* Tetrahydrobiopterin => 4a-Hydroxytetrahydrobiopterin. L-Phenylalanine + Tetrahydrobiopterin + Oxygen <=> L-Tyrosine + 4a-Hydroxytetrahydrobiopterin (R07211, EC 1.14.16.1). Catalysed by phenylalanine-4-hydroxylase: IX49_03235.
* 4a-Hydroxytetrahydrobiopterin => Dihydrobiopterin. 4a-Hydroxytetrahydrobiopterin <=> Dihydrobiopterin + H2O (R04734, EC 4.2.1.96). Catalysed by 4a-hydroxytetrahydrobiopterin dehydratase: IX49_01125.
* 7,8-Dihydrobiopterin => Tetrahydrobiopterin. Tetrahydrobiopterin + NADP+ <=> 7,8-Dihydrobiopterin + NADPH + H+ (R11765, EC 1.5.1.3). Catalysed by dihydrofolate reductase: IX49_09660.
* Molybdoenzyme molybdenum cofactor => Guanylyl molybdenum cofactor. Molybdoenzyme molybdenum cofactor + GTP <=> Guanylyl molybdenum cofactor + Diphosphate (R11581, EC 2.7.7.77). Catalysed by molybdenum cofactor guanylyltransferase: IX49_14115.
* Chorismate => 4-Amino-4-deoxychorismate. Chorismate + L-Glutamine <=> 4-Amino-4-deoxychorismate + L-Glutamate (R01716, EC 2.6.1.85). Catalysed by para-aminobenzoate synthetase component I: IX49_15220.
* THF-polyglutamate <=> THF-polyglutamate. ATP + THF-polyglutamate(n) + L-Glutamate <=> ADP + Orthophosphate + THF-polyglutamate(n+1) (R04241, EC 6.3.2.17). Catalysed by dihydrofolate synthase / folylpolyglutamate synthase: IX49_10135.

[Compounds on the reference map, across all species]
GTP; Tetrahydrofolate; 5-Phospho-alpha-D-ribose 1-diphosphate; 4-Hydroxybenzoate; Chorismate; Glycolaldehyde; Dihydrobiopterin; Tetrahydrobiopterin; Dihydrofolate; Folate; 4-Aminobenzoate; Sepiapterin; Dihydropteroate; 5,6,7,8-Tetrahydromethanopterin; 6-(Hydroxymethyl)-7,8-dihydropterin; 2,5-Diamino-6-(5-phospho-D-ribosylamino)pyrimidin-4(3H)-one; Pyrimidodiazepine; 7,8-Dihydrobiopterin; THF-polyglutamate; 6-Pyruvoyltetrahydropterin; 6-Lactoyl-5,6,7,8-tetrahydropterin; 6-Hydroxymethyl-7,8-dihydropterin diphosphate; 7,8-Dihydroneopterin; 7,8-Dihydroneopterin 3'-triphosphate; Formamidopyrimidine nucleoside triphosphate; 2,5-Diaminopyrimidine nucleoside triphosphate; Molybdopterin; Dihydroneopterin phosphate; Neopterin; 7,8-Dihydromethanopterin; 2,5-Diamino-6-(5'-triphosphoryl-3',4'-trihydroxy-2'-oxopentyl)-amino-4-oxopyrimidine; Biopterin; THF-L-glutamate; 4-Amino-4-deoxychorismate; 4a-Hydroxytetrahydrobiopterin; 7-Cyano-7-carbaguanine; 7-Aminomethyl-7-carbaguanine; Molybdoenzyme molybdenum cofactor; Precursor Z; Tetrahydrosarcinapterin; Adenylated molybdopterin; Guanylyl molybdenum cofactor; 6-Carboxy-5,6,7,8-tetrahydropterin; 7-Carboxy-7-carbaguanine; L-threo-Tetrahydrobiopterin; 4-(beta-D-Ribofuranosyl)aniline 5'-phosphate; N-[(7,8-Dihydropterin-6-yl)methyl]-4-(beta-D-ribofuranosyl)aniline 5'-phosphate; 7,8-Dihydroneopterin 2'-phosphate; 7,8-Dihydroneopterin 2',3'-cyclic phosphate; 5,6,7,8-Tetrahydromonapterin; 7,8-Dihydromonapterin; 7,8-Dihydroxanthopterin; 7,8-Dihydromonapterin 3'-triphosphate; 4-(beta-D-Ribofuranosyl)phenol 5'-phosphate; (8S)-3',8-Cyclo-7,8-dihydroguanosine 5'-triphosphate; Cytidylyl molybdenum cofactor; Thio-molybdenum cofactor; 6-(1'-Hydroxy-2'-oxopropyl)-tetrahydropterin

Name of this pathway: Folate biosynthesis - Cellulophaga lytica HI1
KEGG pathway clh00790
Class: Metabolism > Metabolism of cofactors and vitamins

[Related pathways]
* Purine metabolism; Benzoate degradation; Phenylalanine, tyrosine and tryptophan biosynthesis; One carbon pool by folate; Methane metabolism
